Glycine biosynthesis in Sphingomonas kyeonggiensis

Class: Amino-acid biosynthesis. Proteins placed by automatic annotation (unreviewed entries).

Sub-pathway: glycine from L-serine
Step 1 of 1: glycine hydroxymethyltransferase (EC 2.1.2.1). Genes: glyA (GGR46_004150, A0A7W6JW20), glyA (HNP52_000221, A0A7W7NPJ3)
  (6R)-5,10-methylene-5,6,7,8-tetrahydrofolate + glycine + H2O = (6S)-5,6,7,8-tetrahydrofolate + L-serine [RHEA:15481]
